# Phenylalanine, tyrosine and tryptophan biosynthesis - Microbacterium phoenicis
KEGG pathway mphb00400
Organism: Microbacterium phoenicis (Prokaryotes > Bacteria > Actinomycetota > Microbacterium)
Derived from the reference map by orthology, which does not show that the pathway is active here.
Only part of this genome's gene assignments is listed here.
Class: Metabolism > Amino acid metabolism

Reactions:
  2-Dehydro-3-deoxy-D-arabino-heptonate 7-phosphate => 3-Dehydroquinate. 2-Dehydro-3-deoxy-D-arabino-heptonate 7-phosphate <=> 3-Dehydroquinate + Orthophosphate (R03083, EC 4.2.3.4). Catalysed by 3-dehydroquinate synthase: aroB (ABCU91_09315).
